Organism: Spirodela polyrhiza
Source: MapMan bin assignment (PLAZA 5.0)

Genes assigned to this bin (1):
- Spipo4G0054300

MapMan bin: Lipid metabolism > lipid degradation > sphingolipid degradation > sphingosine-1-phosphate lyase
Identifier: 5.7.5.4
Parent bin: Lipid metabolism > lipid degradation > sphingolipid degradation
